TCA cycle, glyoxylate bypass in Moraxella catarrhalis BBH18

Genome GCF_000092265.1 (Gammaproteobacteria); 2 of 2 orthologous groups present.

- AceA, Isocitrate lyase (COG2224; EC 4.1.3.1): MCR_RS07315 (WP_003672029.1, 532 aa)
- AceB, Malate synthase (COG2225; EC 2.3.3.9): MCR_RS07310 (WP_013108173.1, 720 aa)
